Clusters of the STRING functional association network
Organism: Roseomonas rosea

Mixed, incl. Cytochrome c-like domain superfamily, and Molybdopterin cofactor binding: SHI43232.1 (Formate dehydrogenase major subunit); SHI43264.1 (Formate dehydrogenase major subunit); SHI43305.1 (Formate dehydrogenase iron-sulfur subunit); SHI43335.1 (Formate dehydrogenase subunit gamma); fdhE (FdhE protein); selA (L-seryl-tRNA(Sec) selenium transferase); selD (Selenophosphate synthase); SHI46605.1 (Hypothetical protein); SHI57199.1 (Cytochrome c); SHI57234.1 (Hypothetical protein); SHI57334.1 (Putative membrane protein); SHI57416.1 (Hypothetical protein); SHI57448.1 (Cytochrome C oxidase, cbb3-type, subunit III); SHI57487.1 (Quinol:cytochrome c oxidoreductase membrane protein); SHI57519.1 (Prokaryotic molybdopterin-containing oxidoreductase family, membrane s); SHI57555.1 (Prokaryotic molybdopterin-containing oxidoreductase family, iron-sulfu); SHI57589.1 (Quinol:cytochrome c oxidoreductase pentaheme cytochrome subunit); SHI69960.1 (Biotin/methionine sulfoxide reductase); SHI71297.1 (Cytochrome c, mono-and diheme variants); SHI79337.1 (Mo-co oxidoreductase dimerisation domain-containing protein); SHI79361.1 (Hypothetical protein); SHI79389.1 (Chromosome partitioning protein); SHI81444.1 (Oxidoreductase alpha (molybdopterin) subunit); SHJ10278.1 (Cytochrome c peroxidase); fdhD (FdhD protein); SHJ35495.1 (Oxidoreductase molybdopterin binding domain-containing protein); SHJ52200.1 (Biotin/methionine sulfoxide reductase); SHJ56358.1 (Cytochrome c, mono-and diheme variants); SHJ56396.1 (Gluconate 2-dehydrogenase alpha chain); SHJ56427.1 (Gluconate 2-dehydrogenase gamma chain); SHJ75442.1 (Predicted arabinose efflux permease, MFS family); SHJ75699.1 (2',3'-cyclic-nucleotide 2'-phosphodiesterase/5'-or 3'-nucleotidase, 5'); SHK28976.1 (Hypothetical protein); SHK33463.1 (Hypothetical protein)
Mixed, incl. Molybdopterin cofactor binding, and Cytochrome c-like domain superfamily: SHI43232.1 (Formate dehydrogenase major subunit); SHI43264.1 (Formate dehydrogenase major subunit); SHI43305.1 (Formate dehydrogenase iron-sulfur subunit); SHI43335.1 (Formate dehydrogenase subunit gamma); fdhE (FdhE protein); selA (L-seryl-tRNA(Sec) selenium transferase); selD (Selenophosphate synthase); SHI46605.1 (Hypothetical protein); SHI57199.1 (Cytochrome c); SHI57234.1 (Hypothetical protein); SHI57334.1 (Putative membrane protein); SHI57416.1 (Hypothetical protein); SHI57448.1 (Cytochrome C oxidase, cbb3-type, subunit III); SHI57487.1 (Quinol:cytochrome c oxidoreductase membrane protein); SHI57519.1 (Prokaryotic molybdopterin-containing oxidoreductase family, membrane s); SHI57555.1 (Prokaryotic molybdopterin-containing oxidoreductase family, iron-sulfu); SHI57589.1 (Quinol:cytochrome c oxidoreductase pentaheme cytochrome subunit); SHI69960.1 (Biotin/methionine sulfoxide reductase); SHI79337.1 (Mo-co oxidoreductase dimerisation domain-containing protein); SHI79361.1 (Hypothetical protein); SHI79389.1 (Chromosome partitioning protein); SHI81444.1 (Oxidoreductase alpha (molybdopterin) subunit); SHJ10278.1 (Cytochrome c peroxidase); fdhD (FdhD protein); SHJ35495.1 (Oxidoreductase molybdopterin binding domain-containing protein); SHJ52200.1 (Biotin/methionine sulfoxide reductase); SHJ75699.1 (2',3'-cyclic-nucleotide 2'-phosphodiesterase/5'-or 3'-nucleotidase, 5'); SHK33463.1 (Hypothetical protein)
Mixed, incl. Molybdopterin cofactor binding, and Selenium: SHI43232.1 (Formate dehydrogenase major subunit); SHI43264.1 (Formate dehydrogenase major subunit); SHI43305.1 (Formate dehydrogenase iron-sulfur subunit); SHI43335.1 (Formate dehydrogenase subunit gamma); fdhE (FdhE protein); selA (L-seryl-tRNA(Sec) selenium transferase); selD (Selenophosphate synthase); SHI57199.1 (Cytochrome c); SHI57234.1 (Hypothetical protein); SHI57334.1 (Putative membrane protein); SHI57416.1 (Hypothetical protein); SHI57448.1 (Cytochrome C oxidase, cbb3-type, subunit III); SHI57487.1 (Quinol:cytochrome c oxidoreductase membrane protein); SHI57519.1 (Prokaryotic molybdopterin-containing oxidoreductase family, membrane s); SHI57555.1 (Prokaryotic molybdopterin-containing oxidoreductase family, iron-sulfu); SHI57589.1 (Quinol:cytochrome c oxidoreductase pentaheme cytochrome subunit); SHI69960.1 (Biotin/methionine sulfoxide reductase); SHI81444.1 (Oxidoreductase alpha (molybdopterin) subunit); fdhD (FdhD protein); SHJ35495.1 (Oxidoreductase molybdopterin binding domain-containing protein); SHJ52200.1 (Biotin/methionine sulfoxide reductase); SHK33463.1 (Hypothetical protein)
Mixed, incl. Cytochrome c-like domain superfamily, and Multiheme cytochrome superfamily: SHI57199.1 (Cytochrome c); SHI57234.1 (Hypothetical protein); SHI57334.1 (Putative membrane protein); SHI57416.1 (Hypothetical protein); SHI57448.1 (Cytochrome C oxidase, cbb3-type, subunit III); SHI57487.1 (Quinol:cytochrome c oxidoreductase membrane protein); SHI57519.1 (Prokaryotic molybdopterin-containing oxidoreductase family, membrane s); SHI57555.1 (Prokaryotic molybdopterin-containing oxidoreductase family, iron-sulfu); SHI57589.1 (Quinol:cytochrome c oxidoreductase pentaheme cytochrome subunit); SHJ35495.1 (Oxidoreductase molybdopterin binding domain-containing protein); SHK33463.1 (Hypothetical protein)
Mixed, incl. Multiheme cytochrome superfamily, and Plant-pathogen interaction: SHI57416.1 (Hypothetical protein); SHI57487.1 (Quinol:cytochrome c oxidoreductase membrane protein); SHI57519.1 (Prokaryotic molybdopterin-containing oxidoreductase family, membrane s); SHI57555.1 (Prokaryotic molybdopterin-containing oxidoreductase family, iron-sulfu); SHI57589.1 (Quinol:cytochrome c oxidoreductase pentaheme cytochrome subunit)
Nitrate reductase (cytochrome) activity, and Formate dehydrogenase (NAD+) activity: SHI43232.1 (Formate dehydrogenase major subunit); SHI43264.1 (Formate dehydrogenase major subunit); SHI43305.1 (Formate dehydrogenase iron-sulfur subunit); SHI43335.1 (Formate dehydrogenase subunit gamma); fdhE (FdhE protein)
D-isomer specific 2-hydroxyacid dehydrogenase, NAD-binding domain, and FAD-linked oxidase-like, C-terminal: SHI34258.1 (Lactate dehydrogenase); SHI36539.1 (Probable phosphoglycerate mutase); SHI54913.1 (Probable phosphoglycerate mutase); SHI74194.1 (Phosphoglycerate dehydrogenase); SHI80826.1 (Glyoxylate/hydroxypyruvate reductase A); SHI82597.1 (D-3-phosphoglycerate dehydrogenase); SHJ02044.1 (Broad specificity phosphatase PhoE); SHJ05049.1 (C-terminal binding protein); SHJ46203.1 (Phosphoglycolate phosphatase); SHJ48408.1 (Alanine-glyoxylate transaminase / serine-glyoxylate transaminase / ser); SHJ48422.1 (FAD/FMN-containing dehydrogenase); SHJ51250.1 (Glycolate oxidase iron-sulfur subunit); SHJ51485.1 (Glycolate oxidase FAD binding subunit); SHJ51511.1 (Glycolate oxidase); SHJ52329.1 (Phosphoserine aminotransferase apoenzyme); SHJ61795.1 (D-lactate dehydrogenase); SHJ62244.1 (L-lactate dehydrogenase (cytochrome)); SHJ62612.1 (Phosphoglycolate phosphatase); SHJ64392.1 (Phosphoglycerate dehydrogenase); SHJ73209.1 (Phosphoglycolate phosphatase); SHJ74043.1 (4-hydroxymandelate oxidase); SHJ79051.1 (D-lactate dehydrogenase (cytochrome)); SHJ80507.1 (Glyoxylate reductase); SHJ91893.1 (Lactate permease); SHK01759.1 (D-3-phosphoglycerate dehydrogenase); SHK09778.1 (D-3-phosphoglycerate dehydrogenase); SHK20684.1 (D-3-phosphoglycerate dehydrogenase); SHK30154.1 (Lactate dehydrogenase); SHK32941.1 (D-isomer specific 2-hydroxyacid dehydrogenase, NAD binding domain); SHK41991.1 (D-3-phosphoglycerate dehydrogenase); SHK42027.1 (FAD linked oxidases, C-terminal domain)
Mixed, incl. GMC oxidoreductase, and Purine nucleobase transport: SHI71297.1 (Cytochrome c, mono-and diheme variants); SHJ56358.1 (Cytochrome c, mono-and diheme variants); SHJ56396.1 (Gluconate 2-dehydrogenase alpha chain); SHJ56427.1 (Gluconate 2-dehydrogenase gamma chain); SHJ75442.1 (Predicted arabinose efflux permease, MFS family); SHK28976.1 (Hypothetical protein)
Mixed, incl. Respiratory chain, and DUF465 superfamily: SHI32928.1 (Outer membrane protein); SHI41881.1 (Hypothetical protein); SHI70068.1 (Hypothetical protein); SHI70110.1 (Cytochrome oxidase maturation protein, cbb3-type); SHI70145.1 (Cu2+-exporting ATPase); SHI70185.1 (Nitrogen fixation protein FixH); SHI70218.1 (Cytochrome c oxidase accessory protein FixG); SHI70244.1 (Cytochrome c oxidase cbb3-type subunit 3); SHI70284.1 (Cbb3-type cytochrome oxidase component FixQ); SHI70320.1 (Cytochrome c oxidase cbb3-type subunit 2); SHI70354.1 (Cytochrome c oxidase cbb3-type subunit 1); SHI70392.1 (Hypothetical protein); SHI70456.1 (DNA-binding protein HU-beta); SHI70501.1 (Hypothetical protein); SHJ56462.1 (Polyphosphate:nucleotide phosphotransferase, PPK2 family)
D-isomer specific 2-hydroxyacid dehydrogenase, NAD-binding domain, and FAD-linked oxidase-like, C-terminal: SHI34258.1 (Lactate dehydrogenase); SHI80826.1 (Glyoxylate/hydroxypyruvate reductase A); SHJ46203.1 (Phosphoglycolate phosphatase); SHJ48408.1 (Alanine-glyoxylate transaminase / serine-glyoxylate transaminase / ser); SHJ48422.1 (FAD/FMN-containing dehydrogenase); SHJ51250.1 (Glycolate oxidase iron-sulfur subunit); SHJ51485.1 (Glycolate oxidase FAD binding subunit); SHJ51511.1 (Glycolate oxidase); SHJ61795.1 (D-lactate dehydrogenase); SHJ62244.1 (L-lactate dehydrogenase (cytochrome)); SHJ62612.1 (Phosphoglycolate phosphatase); SHJ64392.1 (Phosphoglycerate dehydrogenase); SHJ73209.1 (Phosphoglycolate phosphatase); SHJ74043.1 (4-hydroxymandelate oxidase); SHJ79051.1 (D-lactate dehydrogenase (cytochrome)); SHJ80507.1 (Glyoxylate reductase); SHJ91893.1 (Lactate permease); SHK30154.1 (Lactate dehydrogenase); SHK32941.1 (D-isomer specific 2-hydroxyacid dehydrogenase, NAD binding domain); SHK42027.1 (FAD linked oxidases, C-terminal domain)
Mixed, incl. Respiratory chain, and Positive regulation of RNA biosynthetic process: SHI70068.1 (Hypothetical protein); SHI70110.1 (Cytochrome oxidase maturation protein, cbb3-type); SHI70145.1 (Cu2+-exporting ATPase); SHI70185.1 (Nitrogen fixation protein FixH); SHI70218.1 (Cytochrome c oxidase accessory protein FixG); SHI70244.1 (Cytochrome c oxidase cbb3-type subunit 3); SHI70284.1 (Cbb3-type cytochrome oxidase component FixQ); SHI70320.1 (Cytochrome c oxidase cbb3-type subunit 2); SHI70354.1 (Cytochrome c oxidase cbb3-type subunit 1); SHI70392.1 (Hypothetical protein)
Respiratory chain, and Positive regulation of RNA biosynthetic process: SHI70185.1 (Nitrogen fixation protein FixH); SHI70218.1 (Cytochrome c oxidase accessory protein FixG); SHI70244.1 (Cytochrome c oxidase cbb3-type subunit 3); SHI70320.1 (Cytochrome c oxidase cbb3-type subunit 2); SHI70354.1 (Cytochrome c oxidase cbb3-type subunit 1)
D-isomer specific 2-hydroxyacid dehydrogenase, NAD-binding domain, and Glycolate biosynthetic process: SHI34258.1 (Lactate dehydrogenase); SHI80826.1 (Glyoxylate/hydroxypyruvate reductase A); SHJ46203.1 (Phosphoglycolate phosphatase); SHJ51250.1 (Glycolate oxidase iron-sulfur subunit); SHJ51485.1 (Glycolate oxidase FAD binding subunit); SHJ51511.1 (Glycolate oxidase); SHJ62612.1 (Phosphoglycolate phosphatase); SHJ64392.1 (Phosphoglycerate dehydrogenase); SHJ73209.1 (Phosphoglycolate phosphatase); SHJ80507.1 (Glyoxylate reductase); SHK30154.1 (Lactate dehydrogenase); SHK32941.1 (D-isomer specific 2-hydroxyacid dehydrogenase, NAD binding domain)
Mixed, incl. Beta-propeller repeat, and Cytochrome c oxidase caa3 assembly factor (Caa3_CtaG): SHI71035.1 (PQQ-dependent dehydrogenase, methanol/ethanol family); SHI71072.1 (Cytochrome c oxidase cbb3-type subunit 3); SHI71208.1 (Hypothetical protein); SHI71235.1 (Cytochrome c oxidase assembly factor CtaG); SHI71268.1 (Cytochrome c)
Mixed, incl. Glycolate biosynthetic process, and 4Fe-4S binding domain: SHJ46203.1 (Phosphoglycolate phosphatase); SHJ51250.1 (Glycolate oxidase iron-sulfur subunit); SHJ51485.1 (Glycolate oxidase FAD binding subunit); SHJ51511.1 (Glycolate oxidase); SHJ62612.1 (Phosphoglycolate phosphatase); SHJ73209.1 (Phosphoglycolate phosphatase)
Mixed, incl. Rieske [2Fe-2S] iron-sulphur domain, and FAD-binding domain, ferredoxin reductase-type: SHI33215.1 (Anthranilate 1,2-dioxygenase large subunit); SHI33242.1 (Anthranilate 1,2-dioxygenase small subunit); SHI33275.1 (Anthranilate 1,2-dioxygenase ferredoxin subunit); SHI74090.1 (Anaerobic dehydrogenases, typically selenocysteine-containing); SHI74332.1 (Fatty acid desaturase); SHJ08836.1 (Ferredoxin subunit of nitrite reductase or a ring-hydroxylating dioxyg); SHJ22659.1 (Phenol 2-monooxygenase); SHJ22693.1 (DNA-binding transcriptional regulator, MarR family); SHJ22718.1 (Phthalate 4,5-dioxygenase, oxygenase subunit); SHJ22752.1 (Phthalate 4,5-dioxygenase reductase subunit); SHJ22776.1 (4,5-dihydroxyphthalate dehydrogenase); SHJ22816.1 (Tripartite-type tricarboxylate transporter, receptor component TctC); SHJ22847.1 (Hypothetical protein); SHJ22878.1 (4,5-dihydroxyphthalate decarboxylase); SHJ22907.1 (Hypothetical protein); SHJ22939.1 (Tripartite-type tricarboxylate transporter, receptor component TctC); SHJ24986.1 (Vanillate O-demethylase ferredoxin subunit); SHJ27809.1 (FAD binding domain-containing protein); SHJ27833.1 (FAD binding domain-containing protein); SHJ65336.1 (2-polyprenyl-6-methoxyphenol hydroxylase); SHJ75384.1 (Catechol 2,3-dioxygenase); SHJ90002.1 (Predicted arabinose efflux permease, MFS family); SHJ90023.1 (2-polyprenyl-6-methoxyphenol hydroxylase); SHK10965.1 (Catechol 2,3-dioxygenase); SHK11132.1 (2,3-dihydroxybiphenyl 1,2-dioxygenase); SHK11186.1 (2-polyprenyl-6-methoxyphenol hydroxylase); SHK21259.1 (NTE family protein); SHK27309.1 (Vanillate O-demethylase ferredoxin subunit); SHK27336.1 (Rieske [2Fe-2S] domain-containing protein); SHK48129.1 (Cu+-exporting ATPase); SHK50776.1 (Acyl-CoA dehydrogenase)
Mixed, incl. Rieske [2Fe-2S] iron-sulphur domain, and FAD-binding domain, ferredoxin reductase-type: SHI33215.1 (Anthranilate 1,2-dioxygenase large subunit); SHI33242.1 (Anthranilate 1,2-dioxygenase small subunit); SHI33275.1 (Anthranilate 1,2-dioxygenase ferredoxin subunit); SHI74090.1 (Anaerobic dehydrogenases, typically selenocysteine-containing); SHI74332.1 (Fatty acid desaturase); SHJ08836.1 (Ferredoxin subunit of nitrite reductase or a ring-hydroxylating dioxyg); SHJ22659.1 (Phenol 2-monooxygenase); SHJ24986.1 (Vanillate O-demethylase ferredoxin subunit); SHJ27809.1 (FAD binding domain-containing protein); SHJ27833.1 (FAD binding domain-containing protein); SHK10965.1 (Catechol 2,3-dioxygenase); SHK11132.1 (2,3-dihydroxybiphenyl 1,2-dioxygenase); SHK11186.1 (2-polyprenyl-6-methoxyphenol hydroxylase); SHK21259.1 (NTE family protein); SHK27309.1 (Vanillate O-demethylase ferredoxin subunit); SHK27336.1 (Rieske [2Fe-2S] domain-containing protein); SHK48129.1 (Cu+-exporting ATPase); SHK50776.1 (Acyl-CoA dehydrogenase)
Mixed, incl. Rieske [2Fe-2S] iron-sulphur domain, and FAD-binding domain, ferredoxin reductase-type: SHI33215.1 (Anthranilate 1,2-dioxygenase large subunit); SHI33242.1 (Anthranilate 1,2-dioxygenase small subunit); SHI33275.1 (Anthranilate 1,2-dioxygenase ferredoxin subunit); SHI74090.1 (Anaerobic dehydrogenases, typically selenocysteine-containing); SHI74332.1 (Fatty acid desaturase); SHJ08836.1 (Ferredoxin subunit of nitrite reductase or a ring-hydroxylating dioxyg); SHJ22659.1 (Phenol 2-monooxygenase); SHJ24986.1 (Vanillate O-demethylase ferredoxin subunit); SHK21259.1 (NTE family protein); SHK27309.1 (Vanillate O-demethylase ferredoxin subunit); SHK27336.1 (Rieske [2Fe-2S] domain-containing protein); SHK48129.1 (Cu+-exporting ATPase)
Mixed, incl. Oxidoreductase activity, acting on paired donors, with incorporation or reduction of molecular oxygen, NAD(P)H as one donor, and incorporation of two atoms of oxygen into one donor, and Oxidoreductase FAD-binding domain: SHI33215.1 (Anthranilate 1,2-dioxygenase large subunit); SHI33242.1 (Anthranilate 1,2-dioxygenase small subunit); SHI33275.1 (Anthranilate 1,2-dioxygenase ferredoxin subunit); SHI74090.1 (Anaerobic dehydrogenases, typically selenocysteine-containing); SHK21259.1 (NTE family protein); SHK27309.1 (Vanillate O-demethylase ferredoxin subunit); SHK27336.1 (Rieske [2Fe-2S] domain-containing protein)
Steroid degradation, and Acyl-CoA dehydrogenase, C-terminal domain: SHJ27809.1 (FAD binding domain-containing protein); SHJ27833.1 (FAD binding domain-containing protein); SHK10965.1 (Catechol 2,3-dioxygenase); SHK11132.1 (2,3-dihydroxybiphenyl 1,2-dioxygenase); SHK11186.1 (2-polyprenyl-6-methoxyphenol hydroxylase); SHK50776.1 (Acyl-CoA dehydrogenase)
Mixed, incl. Inositol metabolic process, and LigXa-like, C-terminal domain: SHJ22718.1 (Phthalate 4,5-dioxygenase, oxygenase subunit); SHJ22752.1 (Phthalate 4,5-dioxygenase reductase subunit); SHJ22776.1 (4,5-dihydroxyphthalate dehydrogenase); SHJ22816.1 (Tripartite-type tricarboxylate transporter, receptor component TctC); SHJ22847.1 (Hypothetical protein); SHJ22878.1 (4,5-dihydroxyphthalate decarboxylase); SHJ22907.1 (Hypothetical protein); SHJ22939.1 (Tripartite-type tricarboxylate transporter, receptor component TctC)
Mixed, incl. Iron-sulfur cluster assembly, and Transcription regulator Rrf2: SHI41283.1 (Transcriptional regulator, BadM/Rrf2 family); SHI41322.1 (4-hydroxy-tetrahydrodipicolinate synthase); SHI41357.1 (Hypothetical protein); SHI92424.1 (Iron-sulfur cluster assembly accessory protein); SHJ36213.1 (Iron-sulfur cluster assembly protein); SHJ36245.1 (FeS assembly SUF system protein); SHJ36277.1 (Nitrogen fixation protein NifU); SHJ36308.1 (Cysteine desulfurase); SHJ36341.1 (Iron-regulated ABC transporter permease protein SufD); SHJ36377.1 (Fe-S cluster assembly ATP-binding protein); SHJ36409.1 (Fe-S cluster assembly protein SufB); SHJ36444.1 (Transcriptional regulator, BadM/Rrf2 family); SHJ65451.1 (TusA-related sulfurtransferase); SHJ90373.1 (Transcriptional regulator, BadM/Rrf2 family); SHJ90397.1 (Regulator of cell morphogenesis and NO signaling); SHK08937.1 (DnaJ like chaperone protein); SHK16586.1 (Hypothetical protein); SHK16611.1 (Putative transposase of IS4/5 family); SHK16660.1 (Transcriptional regulator, BolA protein family); SHK16685.1 (Monothiol glutaredoxin); SHK16707.1 (Sugar phosphate permease); SHK35499.1 (Fe-S cluster biogenesis protein NfuA, 4Fe-4S-binding domain); SHK45011.1 (Transcriptional regulator, BadM/Rrf2 family); SHK45045.1 (Cysteine desulfurase); SHK45080.1 (Cysteine desulfurase); SHK45117.1 (Ferredoxin, 2Fe-2S); mnmA (tRNA-specific 2-thiouridylase)
Mixed, incl. Iron-sulfur cluster assembly, and Transcription regulator Rrf2: SHI41283.1 (Transcriptional regulator, BadM/Rrf2 family); SHI41322.1 (4-hydroxy-tetrahydrodipicolinate synthase); SHI41357.1 (Hypothetical protein); SHI92424.1 (Iron-sulfur cluster assembly accessory protein); SHJ36213.1 (Iron-sulfur cluster assembly protein); SHJ36245.1 (FeS assembly SUF system protein); SHJ36277.1 (Nitrogen fixation protein NifU); SHJ36308.1 (Cysteine desulfurase); SHJ36341.1 (Iron-regulated ABC transporter permease protein SufD); SHJ36377.1 (Fe-S cluster assembly ATP-binding protein); SHJ36409.1 (Fe-S cluster assembly protein SufB); SHJ36444.1 (Transcriptional regulator, BadM/Rrf2 family); SHJ65451.1 (TusA-related sulfurtransferase); SHJ90373.1 (Transcriptional regulator, BadM/Rrf2 family); SHJ90397.1 (Regulator of cell morphogenesis and NO signaling); SHK08937.1 (DnaJ like chaperone protein); SHK35499.1 (Fe-S cluster biogenesis protein NfuA, 4Fe-4S-binding domain); SHK45011.1 (Transcriptional regulator, BadM/Rrf2 family); SHK45045.1 (Cysteine desulfurase); SHK45080.1 (Cysteine desulfurase); SHK45117.1 (Ferredoxin, 2Fe-2S); mnmA (tRNA-specific 2-thiouridylase)
Iron-sulfur cluster assembly, and Cysteine desulfurase: SHI92424.1 (Iron-sulfur cluster assembly accessory protein); SHJ36213.1 (Iron-sulfur cluster assembly protein); SHJ36245.1 (FeS assembly SUF system protein); SHJ36277.1 (Nitrogen fixation protein NifU); SHJ36308.1 (Cysteine desulfurase); SHJ36341.1 (Iron-regulated ABC transporter permease protein SufD); SHJ36377.1 (Fe-S cluster assembly ATP-binding protein); SHJ36409.1 (Fe-S cluster assembly protein SufB); SHJ36444.1 (Transcriptional regulator, BadM/Rrf2 family); SHJ65451.1 (TusA-related sulfurtransferase); SHK08937.1 (DnaJ like chaperone protein); SHK35499.1 (Fe-S cluster biogenesis protein NfuA, 4Fe-4S-binding domain); SHK45011.1 (Transcriptional regulator, BadM/Rrf2 family); SHK45045.1 (Cysteine desulfurase); SHK45080.1 (Cysteine desulfurase); SHK45117.1 (Ferredoxin, 2Fe-2S); mnmA (tRNA-specific 2-thiouridylase)
Mixed, incl. Cysteine desulfurase, and TusA-like domain: SHJ65451.1 (TusA-related sulfurtransferase); SHK45011.1 (Transcriptional regulator, BadM/Rrf2 family); SHK45045.1 (Cysteine desulfurase); SHK45080.1 (Cysteine desulfurase); SHK45117.1 (Ferredoxin, 2Fe-2S); mnmA (tRNA-specific 2-thiouridylase)
Iron-sulfur cluster assembly complex, and Cysteine desulfurase: SHJ36277.1 (Nitrogen fixation protein NifU); SHJ36308.1 (Cysteine desulfurase); SHJ36341.1 (Iron-regulated ABC transporter permease protein SufD); SHJ36377.1 (Fe-S cluster assembly ATP-binding protein); SHJ36409.1 (Fe-S cluster assembly protein SufB)
Mixed, incl. BolA protein, and Glutaredoxin: SHK16586.1 (Hypothetical protein); SHK16611.1 (Putative transposase of IS4/5 family); SHK16660.1 (Transcriptional regulator, BolA protein family); SHK16685.1 (Monothiol glutaredoxin); SHK16707.1 (Sugar phosphate permease)
Mixed, incl. Prosthetic group metabolic process, and Molybdate ion transport: modC (Molybdate transport system ATP-binding protein); SHI43129.1 (Molybdate transport system permease protein); SHI43160.1 (Molybdate transport system substrate-binding protein); SHI43198.1 (Hypothetical protein); moaA (Cyclic pyranopterin phosphate synthase); SHI55586.1 (Molybdenum cofactor biosynthesis protein B); selO (Uncharacterized conserved protein YdiU, UPF0061 family); SHI59522.1 (Molybdate transport system regulatory protein); mobA (Molybdopterin-guanine dinucleotide biosynthesis protein A); SHI84250.1 (Molybdopterin-guanine dinucleotide biosynthesis protein B); SHJ16194.1 (Molybdopterin synthase sulfur carrier subunit); SHJ16233.1 (Molybdopterin synthase subunit MoaE); SHJ90419.1 (Molybdopterin adenylyltransferase); SHJ90442.1 (Uncharacterized protein involved in response to NO); SHJ90492.1 (Molybdopterin guanine dinucleotide biosynthesis accessory protein MobB); SHJ90518.1 (Hemoglobin); SHJ90541.1 (Molybdopterin molybdotransferase); SHJ90570.1 (Hypothetical protein); SHJ90602.1 (Peptidyl-prolyl cis-trans isomerase C); SHJ90633.1 (Nitrate reductase gamma subunit); SHJ90666.1 (Respiratory nitrate reductase chaperone NarJ); SHJ90688.1 (Respiratory nitrate reductase beta subunit); SHJ90717.1 (Nitrate reductase alpha subunit); SHJ90750.1 (CRP/FNR family transcriptional regulator, transcriptional activator Ft); SHJ90776.1 (MFS transporter, NNP family, nitrate/nitrite transporter); moaC (Cyclic pyranopterin phosphate synthase); SHK18892.1 (Molybdopterin molybdochelatase); SHK39398.1 (Molybdate transport system substrate-binding protein)
Prosthetic group metabolic process, and Nitrate reductase activity: moaA (Cyclic pyranopterin phosphate synthase); SHI55586.1 (Molybdenum cofactor biosynthesis protein B); mobA (Molybdopterin-guanine dinucleotide biosynthesis protein A); SHI84250.1 (Molybdopterin-guanine dinucleotide biosynthesis protein B); SHJ16194.1 (Molybdopterin synthase sulfur carrier subunit); SHJ16233.1 (Molybdopterin synthase subunit MoaE); SHJ90419.1 (Molybdopterin adenylyltransferase); SHJ90442.1 (Uncharacterized protein involved in response to NO); SHJ90492.1 (Molybdopterin guanine dinucleotide biosynthesis accessory protein MobB); SHJ90518.1 (Hemoglobin); SHJ90541.1 (Molybdopterin molybdotransferase); SHJ90570.1 (Hypothetical protein); SHJ90602.1 (Peptidyl-prolyl cis-trans isomerase C); SHJ90633.1 (Nitrate reductase gamma subunit); SHJ90666.1 (Respiratory nitrate reductase chaperone NarJ); SHJ90688.1 (Respiratory nitrate reductase beta subunit); SHJ90717.1 (Nitrate reductase alpha subunit); SHJ90750.1 (CRP/FNR family transcriptional regulator, transcriptional activator Ft); SHJ90776.1 (MFS transporter, NNP family, nitrate/nitrite transporter); moaC (Cyclic pyranopterin phosphate synthase); SHK18892.1 (Molybdopterin molybdochelatase)
